Tetrahydrofolate biosynthesis in Duganella callida

Class: Cofactor biosynthesis. Proteins placed by automatic annotation (unreviewed entries).

Sub-pathway: 7,8-dihydrofolate from 2-amino-4-hydroxy-6-hydroxymethyl-7,8-dihydropteridine diphosphate and 4-aminobenzoate
Step 1 of 2: dihydropteroate synthase (EC 2.5.1.15). Genes: folP (E4L98_19255, A0A4Y9S964)
  (7,8-dihydropterin-6-yl)methyl diphosphate + 4-aminobenzoate = 7,8-dihydropteroate + diphosphate [RHEA:19949]
Step 2 of 2: tetrahydrofolate synthase (EC 6.3.2.17); dihydrofolate synthase (EC 6.3.2.12). Genes: folC (E4L98_18635, A0A4Y9S9A0)
  (6S)-5,6,7,8-tetrahydrofolyl-(gamma-L-Glu)(n) + L-glutamate + ATP = (6S)-5,6,7,8-tetrahydrofolyl-(gamma-L-Glu)(n+1) + ADP + phosphate + H(+) [RHEA:10580]
  7,8-dihydropteroate + L-glutamate + ATP = 7,8-dihydrofolate + ADP + phosphate + H(+) [RHEA:23584]
  10-formyltetrahydrofolyl-(gamma-L-Glu)(n) + L-glutamate + ATP = 10-formyltetrahydrofolyl-(gamma-L-Glu)(n+1) + ADP + phosphate + H(+) [RHEA:51904]
  (6R)-5,10-methylenetetrahydrofolyl-(gamma-L-Glu)(n) + L-glutamate + ATP = (6R)-5,10-methylenetetrahydrofolyl-(gamma-L-Glu)(n+1) + ADP + phosphate + H(+) [RHEA:51912]

Sub-pathway: 5,6,7,8-tetrahydrofolate from 7,8-dihydrofolate
Step 1 of 1: dihydrofolate reductase (EC 1.5.1.3). Genes: E4L98_03410 (A0A4Y9SYJ8)
  (6S)-5,6,7,8-tetrahydrofolate + NADP(+) = 7,8-dihydrofolate + NADPH + H(+) [RHEA:15009]

Not placed at a step:
Other members. Genes: folK (E4L98_14385, A0A4Y9SDD4)
